Asparagine biosynthesis in Arcobacter nitrofigilis DSM 7299

Genome GCF_000092245.1 (Campylobacterota); 1 of 2 orthologous groups present.

- AsnB, Asparagine synthetase B (glutamine-hydrolyzing) (COG0367; EC 6.3.5.4): ARNIT_RS00680 (WP_013133950.1, 593 aa), ARNIT_RS12700 (WP_013136337.1, 632 aa), ARNIT_RS12720 (WP_013136341.1, 602 aa), ARNIT_RS12805 (WP_013136358.1, 666 aa)
Not found in this genome: AsnA (COG2502)
